Organism: Mus musculus (translated from human by orthology)
Evidence: text mining, prediction, high-throughput screens or automatic expansion of pathway diagrams; not curated as such by hand

Text-mined or predicted regulation:
- Bclaf1 (Bcl-2-associated transcription factor 1) induces transcription of [this gene product] [ExTRI; PMID 17312387]
- Transcription factors without a cited paper, each regulates transcription of [this gene product]: Ahr, Pcgf2, Zzz3 [ReMap, DoRothEA confidence D]; Cebpa, Ctcf, E2f1, Egr1, Esr1, Fos, Foxa1, Gata2, Gata3, Hnf4a, Mitf, Prdm14, Sox2, Stat1, Tal1, Tfap2c, Tp53, Znf263 [PAZAR, DoRothEA confidence D]

Target: Hpse2
Identifier: B2RY83
Protein name: Inactive heparanase-2